Organism: Yersinia enterocolitica subsp. palearctica Y11. Proteins placed by automatic annotation (unreviewed entries).

Sub-pathway: ppGpp from GDP
Step 1 of 1: guanosine-3',5'-bis(diphosphate) 3'-diphosphatase (EC 3.1.7.2). Genes: Y11_29171 (A0A0H3NWT4)
  guanosine 3',5'-bis(diphosphate) + H2O = GDP + diphosphate + H(+) [RHEA:14253]

Sub-pathway: ppGpp from GTP
Step 2 of 2: guanosine-5'-triphosphate,3'-diphosphate diphosphatase (EC 3.6.1.40). Genes: gppA (Y11_33631, A0A0H3NV04)
  guanosine 3'-diphosphate 5'-triphosphate + H2O = guanosine 3',5'-bis(diphosphate) + phosphate + H(+) [RHEA:13073]

Pathway: ppGpp biosynthesis (purine metabolism) in Yersinia enterocolitica subsp. palearctica Y11.
